PlantSEED subsystem: Isoprenoid biosynthesis, mevalonate branch

Organism: Amborella trichopoda. PlantSEED functional roles with their genes and reactions; genes were assigned by protein similarity to curated Arabidopsis enzymes.

Acetyl-CoA acetyltransferase (EC 2.3.1.9)
  genes: evm_27.model.AmTr_v1.0_scaffold00039.161, evm_27.model.AmTr_v1.0_scaffold00061.248
  2 Acetyl-CoA <=> CoA + Acetoacetyl-CoA
Hydroxymethylglutaryl-CoA synthase (EC 2.3.3.10)
  genes: evm_27.model.AmTr_v1.0_scaffold00069.144
  H2O + Acetyl-CoA + Acetoacetyl-CoA => CoA + H+ + HMG-CoA
Hydroxymethylglutaryl-CoA reductase (EC 1.1.1.34)
  genes: evm_27.model.AmTr_v1.0_scaffold00022.125
  2 NADP + CoA + Mevalonic acid <=> 2 NADPH + 2 H+ + HMG-CoA
Mevalonate kinase (EC 2.7.1.36)
  genes: evm_27.model.AmTr_v1.0_scaffold00013.110
  ATP + Mevalonic acid <=> ADP + H+ + 5-phosphomevalonate
Phosphomevalonate kinase (EC 2.7.4.2)
  genes: evm_27.model.AmTr_v1.0_scaffold00045.147
  ATP + H+ + 5-phosphomevalonate <=> ADP + 5-diphosphomevalonate
Diphosphomevalonate decarboxylase (EC 4.1.1.33)
  genes: evm_27.model.AmTr_v1.0_scaffold00114.16
  ATP + 5-diphosphomevalonate => ADP + Phosphate + CO2 + H+ + Isopentenyldiphosphate
Isopentenyl-diphosphate delta-isomerase (EC 5.3.3.2)
  genes: evm_27.model.AmTr_v1.0_scaffold00089.110
  Isopentenyldiphosphate <=> DMAPP

Class: Cofactors

MetaCyc pathways covered: mevalonate pathway I